Organism: Anopheles maculatus. Proteins placed by automatic annotation (unreviewed entries).

Member: thymidylate synthase (EC 2.1.1.45). Genes: AMAM022764 (A0A182TA77)
  dUMP + (6R)-5,10-methylene-5,6,7,8-tetrahydrofolate = 7,8-dihydrofolate + dTMP [RHEA:12104]

Pathway: dTTP biosynthesis (pyrimidine metabolism) in Anopheles maculatus.
